Organism: Digitaria exilis
Source: MapMan bin assignment (PLAZA 5.0)

Genes assigned to this bin (6):
Dexi4A01G0007610, Dexi4B01G0007940, Dexi9A01G0024640, Dexi9A01G0045500, Dexi9B01G0023490, Dexi9B01G0044820

MapMan bin: RNA biosynthesis > RNA polymerase II-dependent transcription > transcription initiation > TFIIe basal transcription factor heterodimer > subunit beta
Identifier: 15.3.3.3.2
Parent bin: RNA biosynthesis > RNA polymerase II-dependent transcription > transcription initiation > TFIIe basal transcription factor heterodimer
